Organism: Mus musculus (translated from human by orthology)
Modification: phosphorylation
Evidence: text mining, prediction, high-throughput screens or automatic expansion of pathway diagrams; not curated as such by hand; the effect may be indirect

Proteins and sites reported downstream:
Dab1: Tyr220 [REACH; PMID 15110774]

Upstream protein: Crkl
Protein name: Crk-like protein